pAo_draft (panAsp-GEM): Ether lipid metabolism
Organism: Aspergillus oryzae
4 reactions and 17 genes.

reaction | equation | compartment | EC | gene rule | PMID
OtherAsp_R04360 | NADP(+) + 1-Alkyl-sn-glycero-3-phosphate <=> hydrogen + NADPH + O-Alkylglycerone phosphate | cytoplasm | 1.1.1.101 | cluster_13553 or cluster_4669 | -
1-Alkyl-2-acetyl-sn-glycero-3-phosphocholine acetohydrolase | H2O + 2-Acetyl-1-alkyl-sn-glycero-3-phosphocholine <=> acetate + 1-Organyl-2-lyso-sn-glycero-3-phosphocholine | cytoplasm | 3.1.1.47 | cluster_1180 or cluster_2065 or cluster_2464 or cluster_2901 or cluster_6544 or cluster_8507 or cluster_936 | -
plasmanylcholine 2-acylhydrolase | H2O + 1-Radyl-2-acyl-sn-glycero-3-phosphocholine <=> monocarboxylic acid anion + 1-Organyl-2-lyso-sn-glycero-3-phosphocholine | cytoplasm | 3.1.1.4 | cluster_12824 or cluster_1552 or cluster_181 or cluster_3906 or cluster_495 or cluster_5814 or cluster_6869 or cluster_7101 | -
plasmenylethanolamine 2-acylhydrolase | H2O + O-1-Alk-1-enyl-2-acyl-sn-glycero-3-phosphoethanolamine <=> monocarboxylic acid anion + 1-(1-Alkenyl)-sn-glycero-3-phosphoethanolamine | cytoplasm | 3.1.1.4 | cluster_12824 or cluster_1552 or cluster_181 or cluster_3906 or cluster_495 or cluster_5814 or cluster_6869 or cluster_7101 | -